L-nicotianamine biosynthesis

Organism: Lactuca sativa
Source: LettuceCyc enzyme list, placed on PMN pathways by enzyme name (computationally predicted pathway/genome database)

Identifier: PWY-5957
Synonyms: NA biosynthesis
Pathway class: Secondary Metabolite Biosynthesis
Evidence in the reference record: experimental
References: PMID 14690510

Summary (from the reference record of this pathway):
L-nicotianamine (NA) is ubiquitous throughout the plant kingdom acting as general chelator and is implicated in the maintenance of Fe homeostasis. Several studies have shown that L-nicotianamine is involved in long distance transport of metal ions and is directly associated with the regulation of metal transfer within cells [PMID 12782722]. L-nicotianamine is present in all plant organs but is never secreted out. Thus, NA has a physiological role in iron-trafficking internally [PMID 10069850]. Studies with transgenic Nicotiana tabacum plants have shown that L-nicotianamine affects flower morphogenesis at very low concentrations, normal flower development requires higher NA concentrations. L-nicotianamine and iron are required for normal flower development [PMID 12782722].

Reactions in order:
1. S-adenosyl-L-methionine => 3 H+ + L-nicotianamine + 3 S-methyl-5'-thioadenosine (EC 2.5.1.43; 2.5.1.43-RXN)
   enzyme: nicotianamine synthase, encoded by LSAT_1_V5_GN_5_104220, LSAT_1_V5_GN_7_75101, LSAT_1_V5_GN_7_75020, LSAT_1_V5_GN_9_122141

Genes (4): LSAT_1_V5_GN_5_104220, LSAT_1_V5_GN_7_75101, LSAT_1_V5_GN_7_75020, LSAT_1_V5_GN_9_122141
